Fatty acid biosynthesis in Zeimonas arvi

Class: Lipid metabolism. Proteins placed by automatic annotation (unreviewed entries).

Member: enoyl-[acyl-carrier-protein] reductase (NADH) (EC 1.3.1.9). Genes: fabI (FHP08_16115, A0A5C8NSD6)
  a 2,3-saturated acyl-[ACP] + NAD(+) = a (2E)-enoyl-[ACP] + NADH + H(+) [RHEA:10240]
Member: beta-ketoacyl-[acyl-carrier-protein] synthase III (EC 2.3.1.180). Genes: fabH (FHP08_07035, A0A5C8P1T3)
  malonyl-[ACP] + acetyl-CoA + H(+) = 3-oxobutanoyl-[ACP] + CO2 + CoA [RHEA:12080]
Member: 3-hydroxyacyl-[acyl-carrier-protein] dehydratase (EC 4.2.1.59); trans-2-decenoyl-[acyl-carrier-protein] isomerase (EC 5.3.3.14). Genes: fabA (FHP08_09650, A0A5C8NYI0)
  a (3R)-hydroxyacyl-[ACP] = a (2E)-enoyl-[ACP] + H2O [RHEA:13097]
  (3R)-hydroxydecanoyl-[ACP] = (2E)-decenoyl-[ACP] + H2O [RHEA:41860]
  (2E)-decenoyl-[ACP] = (3Z)-decenoyl-[ACP] [RHEA:23568]
Member: 3-oxoacyl-[acyl-carrier-protein] reductase (EC 1.1.1.100). Genes: fabG (FHP08_07025, A0A5C8P2A9)
  a (3R)-hydroxyacyl-[ACP] + NADP(+) = a 3-oxoacyl-[ACP] + NADPH + H(+) [RHEA:17397]
Member: beta-ketoacyl-[acyl-carrier-protein] synthase I (EC 2.3.1.41); beta-ketoacyl-[acyl-carrier-protein] synthase II (EC 2.3.1.179). Genes: fabF (FHP08_07015, A0A5C8P231)
  a fatty acyl-[ACP] + malonyl-[ACP] + H(+) = a 3-oxoacyl-[ACP] + holo-[ACP] + CO2 [RHEA:22836]
  (9Z)-hexadecenoyl-[ACP] + malonyl-[ACP] + H(+) = 3-oxo-(11Z)-octadecenoyl-[ACP] + holo-[ACP] + CO2 [RHEA:55040]
Other members. Genes: acpP (FHP08_07020, A0A5C8P180), FHP08_03665 (A0A5C8P612)
